A KEGG organism pathway
Organism: Podospora pseudoanserina (Eukaryotes > Fungi > Ascomycetes > Sordariomycetes)
Projected from a reference pathway through KEGG orthologs, so not all of it need apply to this organism.

## Reaction sequence 1
1. L-Glutamate => L-Glutamyl 5-phosphate. ATP + L-Glutamate <=> ADP + L-Glutamyl 5-phosphate (R00239, EC 2.7.2.11). Catalysed by glutamate 5-kinase: PRO1 (QC764_708520).
2. L-Glutamyl 5-phosphate => L-Glutamate 5-semialdehyde. L-Glutamate 5-semialdehyde + Orthophosphate + NADP+ <=> L-Glutamyl 5-phosphate + NADPH + H+ (R03313, EC 1.2.1.41). Catalysed by glutamate-5-semialdehyde dehydrogenase: PRO2 (QC764_200920).
3. L-Glutamate 5-semialdehyde <=> (S)-1-Pyrroline-5-carboxylate. L-Glutamate 5-semialdehyde <=> (S)-1-Pyrroline-5-carboxylate + H2O (R03314). Non-enzymatic.
4. (S)-1-Pyrroline-5-carboxylate <=> L-Proline. L-Proline + NADP+ <=> (S)-1-Pyrroline-5-carboxylate + NADPH + H+ (R01251, EC 1.5.1.2). Catalysed by pyrroline-5-carboxylate reductase: PRO3 (QC764_709990).

## Reaction sequence 2
1. L-Arginine => L-Ornithine. L-Arginine + H2O <=> L-Ornithine + Urea (R00551, EC 3.5.3.1). Catalysed by arginase: CAR1 (QC764_511130).
2. L-Ornithine => Putrescine. L-Ornithine <=> Putrescine + CO2 (R00670, EC 4.1.1.17). Catalysed by ornithine decarboxylase: SPE1 (QC764_202650).

## Reaction sequence 3 (genes listed for only part of it)
1. L-Ornithine <=> L-Glutamate 5-semialdehyde. L-Ornithine + 2-Oxoglutarate <=> L-Glutamate 5-semialdehyde + L-Glutamate (R00667, EC 2.6.1.13). Catalysed by ornithine--oxo-acid transaminase: CAR2 (QC764_710880).
2. L-Glutamate 5-semialdehyde <=> (S)-1-Pyrroline-5-carboxylate. L-Glutamate 5-semialdehyde <=> (S)-1-Pyrroline-5-carboxylate + H2O (R03314). Non-enzymatic.
3. (S)-1-Pyrroline-5-carboxylate <=> L-Proline. L-Proline + NAD+ <=> (S)-1-Pyrroline-5-carboxylate + NADH + H+ (R01248, EC 1.5.1.2). Catalysed by pyrroline-5-carboxylate reductase: PRO3. Alternatively: Reaction R01251 (PRO3), as in step 4 of reaction sequence 1.
4. L-Proline => (S)-1-Pyrroline-5-carboxylate. Reaction R01253. No gene is listed for this step.

## Reaction sequence 4 (genes listed for only part of it)
1. L-Arginine => Agmatine. Reaction R00566. No gene is listed for this step.
2. Agmatine => Putrescine. Reaction R01157. No gene is listed for this step.
3. New starting compound: S-Adenosyl-L-methionine => S-Adenosylmethioninamine. S-Adenosyl-L-methionine + H+ <=> S-Adenosylmethioninamine + CO2 (R00178, EC 4.1.1.50). Catalysed by S-adenosylmethionine decarboxylase: SPE2 (QC764_207750).
4. S-Adenosylmethioninamine + Putrescine => Spermidine. S-Adenosylmethioninamine + Putrescine <=> 5'-Methylthioadenosine + Spermidine (R01920, EC 2.5.1.16). Catalysed by spermidine synthase: SPE3 (QC764_210250).

## Reaction sequence 5 (genes listed for only part of it)
1. Putrescine => N-Acetylputrescine. Reaction R01156. No gene is listed for this step.
2. N-Acetylputrescine => N4-Acetylaminobutanal. N-Acetylputrescine + H2O + Oxygen <=> N4-Acetylaminobutanal + Ammonia + Hydrogen peroxide (R04025, EC 1.4.3.4). Catalysed by monoamine oxidase: QC764_403920.
3. N4-Acetylaminobutanal => 4-Acetamidobutanoate. N4-Acetylaminobutanal + NAD+ + H2O <=> 4-Acetamidobutanoate + NADH + H+ (R05050, EC 1.2.1.3). Catalysed by aldehyde dehydrogenase (NAD+): ALD2 (QC764_0112860), QC764_404550, ALD5 (QC764_604990).
4. 4-Acetamidobutanoate => 4-Aminobutanoate. Reaction R01987. No gene is listed for this step.

## Further reactions
  L-Glutamate 5-semialdehyde => L-Glutamate. L-Glutamate 5-semialdehyde + NADP+ + H2O <=> L-Glutamate + NADPH + H+ (R13148, EC 1.2.1.88). Catalysed by 1-pyrroline-5-carboxylate dehydrogenase: PUT2 (QC764_111850).
  4-Guanidinobutanamide => 4-Guanidinobutanoate. 4-Guanidinobutanamide + H2O <=> 4-Guanidinobutanoate + Ammonia (R03180, EC 3.5.1.4). Catalysed by amidase: QC764_608890, QC764_611400, QC764_0065230, QC764_106410, QC764_118150.
  4-Aminobutyraldehyde => 4-Aminobutanoate. 4-Aminobutyraldehyde + NADP+ + H2O <=> 4-Aminobutanoate + NADPH + H+ (R01986, EC 1.2.1.3). Catalysed by aldehyde dehydrogenase (NAD+): ALD2, QC764_404550, ALD5.
  4-Aminobutyraldehyde => 4-Aminobutanoate. 4-Aminobutyraldehyde + NAD+ + H2O <=> 4-Aminobutanoate + NADH + H+ (R02549, EC 1.2.1.3). Catalysed by aldehyde dehydrogenase (NAD+): ALD2, QC764_404550, ALD5.
  L-Glutamate 5-semialdehyde => L-Glutamate. L-Glutamate 5-semialdehyde + NAD+ + H2O <=> L-Glutamate + NADH + H+ (R00245, EC 1.2.1.88). Catalysed by 1-pyrroline-5-carboxylate dehydrogenase: PUT2.
  (S)-1-Pyrroline-5-carboxylate => L-Glutamate. (S)-1-Pyrroline-5-carboxylate + NAD+ + 2 H2O <=> L-Glutamate + NADH + H+ (R00707, EC 1.2.1.88). Catalysed by 1-pyrroline-5-carboxylate dehydrogenase: PUT2.
  L-Proline => Hydroxyproline. L-Proline + 2-Oxoglutarate + Oxygen <=> Hydroxyproline + Succinate + CO2 (R01252, EC 1.14.11.2). Catalysed by prolyl 4-hydroxylase: QC764_702630, QC764_105450, QC764_310340, QC764_502640.
  L-1-Pyrroline-3-hydroxy-5-carboxylate => Hydroxyproline. Hydroxyproline + NAD+ <=> L-1-Pyrroline-3-hydroxy-5-carboxylate + NADH + H+ (R03291, EC 1.5.1.2). Catalysed by pyrroline-5-carboxylate reductase: PRO3.
  L-1-Pyrroline-3-hydroxy-5-carboxylate => Hydroxyproline. Hydroxyproline + NADP+ <=> L-1-Pyrroline-3-hydroxy-5-carboxylate + NADPH + H+ (R03293, EC 1.5.1.2). Catalysed by pyrroline-5-carboxylate reductase: PRO3.
  L-4-Hydroxyglutamate semialdehyde => L-erythro-4-Hydroxyglutamate. L-erythro-4-Hydroxyglutamate + NADH + H+ <=> L-4-Hydroxyglutamate semialdehyde + NAD+ + H2O (R05051, EC 1.2.1.88). Catalysed by 1-pyrroline-5-carboxylate dehydrogenase: PUT2.
  L-erythro-4-Hydroxyglutamate => (4R)-4-Hydroxy-2-oxoglutarate. L-erythro-4-Hydroxyglutamate + 2-Oxoglutarate <=> (4R)-4-Hydroxy-2-oxoglutarate + L-Glutamate (R05052, EC 2.6.1.1). Catalysed by aspartate aminotransferase, cytoplasmic: aat2 (QC764_301780); aspartate aminotransferase, mitochondrial: AAT1 (QC764_311290).
  (4R)-4-Hydroxy-2-oxoglutarate => Glyoxylate + Pyruvate. (4R)-4-Hydroxy-2-oxoglutarate <=> Pyruvate + Glyoxylate (R00471, EC 4.1.3.16). Catalysed by 4-hydroxy-2-oxoglutarate aldolase: QC764_106120, QC764_407320, QC764_407500.
  L-1-Pyrroline-3-hydroxy-5-carboxylate => L-erythro-4-Hydroxyglutamate. L-1-Pyrroline-3-hydroxy-5-carboxylate + NAD+ + 2 H2O <=> L-erythro-4-Hydroxyglutamate + NADH + H+ (R04444, EC 1.2.1.88). Catalysed by 1-pyrroline-5-carboxylate dehydrogenase: PUT2.
  L-1-Pyrroline-3-hydroxy-5-carboxylate => L-erythro-4-Hydroxyglutamate. L-1-Pyrroline-3-hydroxy-5-carboxylate + NADP+ + 2 H2O <=> L-erythro-4-Hydroxyglutamate + NADPH + H+ (R04445, EC 1.2.1.88). Catalysed by 1-pyrroline-5-carboxylate dehydrogenase: PUT2.
  D-Proline => 1-Pyrroline-2-carboxylate. D-Proline + Oxygen <=> 1-Pyrroline-2-carboxylate + Hydrogen peroxide (R02894, EC 1.4.3.3). Catalysed by D-amino-acid oxidase: DAO1 (QC764_608470).

## Other genes on the map
  QC764_116450: hypothetical protein [K25365; EC 3.5.3.7, 3.5.3.10]
  QC764_201200: hypothetical protein [K25365; EC 3.5.3.7, 3.5.3.10]

The pathway described above: Arginine and proline metabolism - Podospora pseudoanserina
KEGG pathway ppsa00330
Class: Metabolism > Amino acid metabolism

## Modules complete in this genome
  Polyamine biosynthesis, arginine => ornithine => putrescine (M00134)
  Proline biosynthesis, glutamate => proline (M00015)
